# Starch and sucrose metabolism - Maricaulis maris
KEGG pathway mmr00500
Organism: Maricaulis maris (Prokaryotes > Bacteria > Alphaproteobacteria > Maricaulis)
Projected from a reference pathway through KEGG orthologs, so not all of it need apply to this organism.
Only part of this genome's gene assignments is listed here.
Class: Metabolism > Carbohydrate metabolism

[Reactions]
* D-Glucose => D-Glucose 6-phosphate. ATP + D-Glucose <=> ADP + D-Glucose 6-phosphate (R00299, EC 2.7.1.2). Catalysed by glucokinase: Mmar10_2672.
* D-Glucose 6-phosphate <=> D-Fructose 6-phosphate (R00771, EC 5.3.1.9). Catalysed by glucose-6-phosphate isomerase: Mmar10_2431.
* Cellobiose => D-Glucose. Cellobiose + H2O <=> 2 D-Glucose (R00306, EC 3.2.1.21). Catalysed by beta-glucosidase: Mmar10_2726, Mmar10_2729.
* Cellodextrin => Cellobiose + D-Glucose. Cellodextrin + (n-2) H2O <=> (n-2) D-Glucose + Cellobiose (R02887, EC 3.2.1.21). Catalysed by beta-glucosidase: Mmar10_2726, Mmar10_2729.
* Maltose => D-Glucose. Maltose + H2O <=> 2 D-Glucose (R00028, EC 3.2.1.20). Catalysed by alpha-glucosidase: Mmar10_2736, Mmar10_2740.
* Sucrose => D-Glucose + D-Fructose. Sucrose + H2O <=> D-Fructose + D-Glucose (R00801, EC 3.2.1.20). Catalysed by alpha-glucosidase: Mmar10_2736, Mmar10_2740.
* beta-D-Glucoside => D-Glucose. beta-D-Glucoside + H2O <=> D-Glucose + ROH (R03527, EC 3.2.1.21). Catalysed by beta-glucosidase: Mmar10_2726, Mmar10_2729.
